Lipoprotein biosynthesis (diacylglyceryl transfer) in Halomonas salipaludis

Class: Protein modification. Proteins placed by automatic annotation (unreviewed entries).

Member: phosphatidylglycerol--prolipoprotein diacylglyceryl transferase (EC 2.5.1.145). Genes: lgt (CK498_20770, A0A2A2EPC7), lgt (CK498_11715, A0A2A2EWB4), lgt (CK498_08510, A0A2A2EY12)
  L-cysteinyl-[prolipoprotein] + a 1,2-diacyl-sn-glycero-3-phospho-(1'-sn-glycerol) = an S-1,2-diacyl-sn-glyceryl-L-cysteinyl-[prolipoprotein] + sn-glycerol 1-phosphate + H(+) [RHEA:56712]
